# RNA processing > mRNA silencing > miRNA pathway > miRNA uridylation and cytidylation > uridylyltransferase (URT1)

Organism: Carica papaya
Source: MapMan bin assignment (PLAZA 5.0)

Genes assigned to this bin (1):
- Cpa.g.sc18.161

Identifier: 16.9.2.9.2
Parent bin: RNA processing > mRNA silencing > miRNA pathway > miRNA uridylation and cytidylation
